Odf2
Organism: Rattus norvegicus (translated from human by orthology)
Identifier: Q6AYX5
Protein name: Outer dense fiber protein 2

Regulation collected from pathway and interaction resources:
Cdk1 (Cyclin-dependent kinase 1) activates Odf2 [HPRD, NetworKIN, PhosphoSite, REACH, SIGNOR, Wang, iPTMnet, phosphoELM; PMID 17570479, 19386263, 27308323]
Mark4 activates Odf2 [SIGNOR; PMID 23400999]
Signalling regulators without a cited paper, each activates Odf2: Plk1 [Wang]
E2f4 regulates transcription of Odf2 [ARACNe-GTEx, HTRIdb, PAZAR, ReMap, DoRothEA confidence B; PMID 17531812]
Esr1 induces transcription of Odf2 [HOCOMOCO, HTRI, HTRIdb, DoRothEA confidence C; PMID 20034404]
Pax6 (Paired box protein Pax-6) induces transcription of Odf2 [Pavlidis2021; PMID 25352170]
Phosphorylation at Ser90 by Tssk4 [PhosphoSite]
Phosphorylation at Ser797 by Cdk1 [PhosphoSite]
Phosphorylation at Ser820 by Cdk1 [REACH, SIGNOR; PMID 27308323, 19386263]
Binding partners, no direction known: A0A8I5ZP60 [HINT, HuRI; PMID 35709258]